# Nitrogen metabolism - Bifidobacterium longum subsp. longum KACC 91563
KEGG pathway blk00910
Organism: Bifidobacterium longum subsp. longum KACC 91563 (Prokaryotes > Bacteria > Actinomycetota > Bifidobacterium)
Derived from the reference map by orthology, which does not show that the pathway is active here.
Class: Metabolism > Energy metabolism

The biological process of the nitrogen cycle is a complex interplay among different microorganisms catalyzing different reactions, where nitrogen is found in various oxidation states ranging from +5 in nitrate to -3 in ammonia. The core nitrogen cycle involves four reduction pathways and two oxidation pathways. Nitrogen fixation is the process of reducing atmospheric molecular nitrogen to ammonia, a biologically useful reduced form incorporated into amino acids and other vital compounds. The ability of fixing atmospheric nitrogen by the nitrogenase enzyme complex is present in restricted prokaryotes (diazotrophs). The other reduction pathways are assimilatory nitrate reduction and dissimilatory nitrate reduction both for conversion to ammonia, and denitrification. Denitrification is a respiration in which nitrate or nitrite is reduced as a terminal electron acceptor under low oxygen or anoxic conditions, producing gaseous nitrogen compounds (N2, NO and N2O) to the atmosphere. The two oxidation pathways are nitrification and anaerobic ammonium oxidation (anammox). Nitrification is the oxidation of ammonia (NH3) with oxygen into nitrite followed by the oxidation of nitrite into nitrate. The first step is performed by ammonia-oxidizing microorganisms (e.g., Nitrosomonas and Nitrosococcus) and the second step by nitrite-oxidizing microorganisms (e.g., Nitrobacter). Anammox is a biochemical process of oxidizing ammonium (NH4+) into dinitrogen gas (N2) using nitrite as an electron acceptor. It occurs in the anammoxosome, a membrane bound compartment inside the cytoplasm, of anammox bacteria (e.g., Planctomycetes).

Reactions:
- Ammonia => L-Glutamine. ATP + L-Glutamate + Ammonia <=> ADP + Orthophosphate + L-Glutamine (R00253, EC 6.3.1.2). Catalysed by glutamine synthetase: BLNIAS_00961, BLNIAS_01978.
- L-Glutamate <=> Ammonia. L-Glutamate + NADP+ + H2O <=> 2-Oxoglutarate + Ammonia + NADPH + H+ (R00248, EC 1.4.1.13, 1.4.1.4). Catalysed by glutamate dehydrogenase (NADP+): BLNIAS_02811; glutamate synthase (NADPH) large chain: BLNIAS_01596; glutamate synthase (NADPH) small chain: gltD (BLNIAS_01595).
- L-Glutamine => L-Glutamate. 2 L-Glutamate + NADP+ <=> L-Glutamine + 2-Oxoglutarate + NADPH + H+ (R00114, EC 1.4.1.13). Catalysed by glutamate synthase (NADPH) large chain: BLNIAS_01596; glutamate synthase (NADPH) small chain: gltD.
- CO2 => HCO3-. HCO3- + H+ <=> CO2 + H2O (R10092, EC 4.2.1.1). Catalysed by carbonic anhydrase: cynT (BLNIAS_02788).
